cardiolipin biosynthesis II

Organism: Glycine max
Source: SoyCyc table of 20230103 (computationally predicted pathway/genome database)

Steps:
1. a CDP-diacylglycerol + sn-glycerol 3-phosphate => CMP + a phosphatidylglycerophosphate + H+ (EC 2.7.8.5; PHOSPHAGLYPSYN-RXN)
   enzyme: phosphatidylglycerophosphate synthase, encoded by Glyma.10G294500, Glyma.18G302100
2. a phosphatidylglycerophosphate + H2O => a phosphatidylglycerol + phosphate (EC 3.1.3.27; PGPPHOSPHA-RXN)
   enzyme: phosphatidylglycerophosphatase, encoded by Glyma.20G056400
3. a CDP-diacylglycerol + a phosphatidylglycerol => a cardiolipin + CMP + H+ (EC 2.7.8.41; RXN-8141)
   enzyme: cardiolipin synthase, encoded by Glyma.07G259200

Genes (4): Glyma.10G294500, Glyma.18G302100, Glyma.20G056400, Glyma.07G259200

Identifier: PWY-5269
Pathway class: Cardiolipin Biosynthesis
Linked pathways: a CDP-diacylglycerol -> CDP-diacylglycerol biosynthesis I
Evidence in the reference record: computational

Summary (from the reference record of this pathway):
a cardiolipin is an anionic membrane phospholipid. Along with phosphatidylglycerol, the anionic lipids are important for the biogenesis and function of membranes. Cardiolipin is present in the plasma membrane of bacteria and in the mitochondrial membrane in eukaryotes. A main difference exists between bacterial and eukaryotic cardiolipin biosynthesis; In bacteria cardiolipin is formed by the condensation of two molecules of a phosphatidylglycerol, while in eukaryotes it is formed from one molecule of a CDP-diacylglycerol and one molecule of a phosphatidylglycerol. In all eukaryotes, cardiolipin biosynthesis occurs in the inner mitochondrial membrane [PMID 15811335]. In mung bean mitochondria, the phosphatidylglycerolphosphate phosphatase activity is much higher than the phosphatidylglycerolphosphate synthase activity, resulting in a quick turn over of phosphatidylglycerolphosphate to phosphatidylglycerol [PMID 12232283]. In fact, phosphatidylglycerolphosphate is not detected in mitochondrial membranes of mung beans. It is noteworthy that, in addition to being synthesized in mitochondria, phosphatidylglycerol may also be imported from the endoplasmic reticulum to serve as the cardiolipin precursor [PMID 12609031]. The reaction catalyzed by phosphatidylglycerolphosphate synthase is the rate-limiting step of cardiolipin biosynthesis.
